Organism: Allorhizobium ampelinum S4. Proteins placed by automatic annotation (unreviewed entries).

Sub-pathway: (R)-pantoate from 3-methyl-2-oxobutanoate
Step 2 of 2: 2-dehydropantoate 2-reductase (EC 1.1.1.169). Genes: Avi_5177 (B9K0F0)
  (R)-pantoate + NADP(+) = 2-dehydropantoate + NADPH + H(+) [RHEA:16233]

Pathway: (R)-pantothenate biosynthesis (cofactor biosynthesis) in Allorhizobium ampelinum S4.
